Organism: Cucumis sativus L.
Source: MapMan bin assignment (PLAZA 5.0)

Genes assigned to this bin (2):
- CsaV3_3G048470
- CsaV3_5G014480

MapMan bin: Protein biosynthesis > aminoacyl-tRNA synthetase activities > tryptophan-tRNA ligase
Identifier: 17.2.20
Parent bin: Protein biosynthesis > aminoacyl-tRNA synthetase activities
